# Protein modification > lipidation > glycophosphatidylinositol (GPI) anchor addition > GPI pre-assembly > GPI N-acetylglucosamine transferase complex > component PIG-H

Organism: Erigeron canadensis
Source: MapMan bin assignment (PLAZA 5.0)

Genes assigned to this bin (1):
- ECA240G2496

Identifier: 18.3.4.1.1.3
Parent bin: Protein modification > lipidation > glycophosphatidylinositol (GPI) anchor addition > GPI pre-assembly > GPI N-acetylglucosamine transferase complex
